Urea cycle in Lactobacillus equicursoris 66c
Subsystem of AGORA2 Lactobacillus equicursoris 66c, a genome-scale metabolic model of Lactobacillus equicursoris 66c, version 2.01. It holds 3 reactions and 3 genes.
Reactions are grouped by the subsystem they have in other AGORA2 strains.

reaction | equation | compartment | EC | gene rule | PMID
L-Glutamate 5-Semialdehyde Dehydratase (Spontaneous) | L-Glutamate 5-semialdehyde -> 1-Pyrroline-5-carboxylate + H2O + H+ | cytoplasm | - | - | -
ornithine carbamoyltransferase | Carbamoyl phosphate + Ornithine <-> L-citrulline + H+ + phosphate | cytoplasm | 2.1.3.3 | BN146_RS00210 | -
Ornithine Decarboxylase | H+ + Ornithine -> CO2 + Putrescine | cytoplasm | 4.1.1.17 | BN146_RS05565 or BN146_RS06670 | -

Genes: BN146_RS00210, BN146_RS05565, BN146_RS06670